Organism: Musa acuminata
Source: MapMan bin assignment (PLAZA 5.0)

Genes assigned to this bin (1):
- Ma03_g20420

MapMan bin: Protein translocation > nucleus > nucleocytoplasmic transport > nuclear pore complex (NPC) > central subcomplex > nucleoporin (NUP54)
Identifier: 23.5.1.1.6.4
Parent bin: Protein translocation > nucleus > nucleocytoplasmic transport > nuclear pore complex (NPC) > central subcomplex
